L-histidine biosynthesis

Organism: Spirodela polyrhiza
Source: SpirodelaCyc enzyme list, placed on PMN pathways by enzyme name (computationally predicted pathway/genome database)

Reaction steps:
1. ATP + 5-phospho-α-D-ribose 1-diphosphate <=> 1-(5-phospho-β-D-ribosyl)-ATP + diphosphate (EC 2.4.2.17; ATPPHOSPHORIBOSYLTRANS-RXN)
   enzyme: ATP phosphoribosyltransferase, encoded by SPIPO1G0028000
2. 1-(5-phospho-β-D-ribosyl)-ATP + H2O => 1-(5-phospho-β-D-ribosyl)-AMP + diphosphate + H+ (EC 3.6.1.31; HISTPRATPHYD-RXN)
   enzyme: phosphoribosyl-ATP pyrophosphatase, encoded by SPIPO0G0120200
3. 1-(5-phospho-β-D-ribosyl)-AMP + H2O => 1-(5-phospho-β-D-ribosyl)-5-[(5-phosphoribosylamino)methylideneamino]imidazole-4-carboxamide (EC 3.5.4.19; HISTCYCLOHYD-RXN)
   enzyme: phosphoribosyl-AMP cyclohydrolase, encoded by SPIPO0G0120200
4. 1-(5-phospho-β-D-ribosyl)-5-[(5-phosphoribosylamino)methylideneamino]imidazole-4-carboxamide => phosphoribulosylformimino-AICAR-phosphate (EC 5.3.1.16; PRIBFAICARPISOM-RXN)
   enzyme: 1-(5-phosphoribosyl)-5-[(5-phosphoribosylamino)methylideneamino]imidazole-4-carboxamide isomerase, encoded by SPIPO30G0007300
5. phosphoribulosylformimino-AICAR-phosphate + L-glutamine => H+ + L-glutamate + D-erythro-1-(imidazol-4-yl)-glycerol 3-phosphate + 5-amino-1-(5-phospho-D-ribosyl)imidazole-4-carboxamide (EC 4.3.2.10; GLUTAMIDOTRANS-RXN)
   enzyme: imidazole glycerol phosphate synthase, encoded by SPIPO20G0006900
6. D-erythro-1-(imidazol-4-yl)-glycerol 3-phosphate => 3-(imidazol-4-yl)-2-oxopropyl phosphate + H2O (EC 4.2.1.19; IMIDPHOSDEHYD-RXN)
   enzyme: imidazoleglycerol-phosphate dehydratase, encoded by SPIPO2G0012700
7. 3-(imidazol-4-yl)-2-oxopropyl phosphate + L-glutamate <=> L-histidinol phosphate + 2-oxoglutarate (EC 2.6.1.9; HISTAMINOTRANS-RXN)
   enzyme: histidinol-phosphate aminotransferase, encoded by SPIPO3G0073900
8. L-histidinol phosphate + H2O => histidinol + phosphate (EC 3.1.3.15; HISTIDPHOS-RXN; location: periplasm (sensu Gram-negative Bacteria), cytosol)
   enzyme: histidinol-phosphatase, encoded by SPIPO8G0054700
9. histidinol + NAD+ <=> H+ + histidinal + NADH (EC 1.1.1.23; HISTOLDEHYD-RXN)
   enzyme: histidinol dehydrogenase, encoded by SPIPO9G0007700
10. histidinal + NAD+ + H2O => 2 H+ + L-histidine + NADH (EC 1.1.1.23; HISTALDEHYD-RXN)
   enzyme: histidinal dehydrogenase, encoded by SPIPO9G0007700

Genes (8): SPIPO1G0028000, SPIPO0G0120200, SPIPO30G0007300, SPIPO20G0006900, SPIPO2G0012700, SPIPO3G0073900, SPIPO8G0054700, SPIPO9G0007700

Identifier: HISTSYN-PWY
Pathway class: L-histidine Biosynthesis
Linked pathways: 5-amino-1-(5-phospho-D-ribosyl)imidazole-4-carboxamide -> Inosine-5'-phosphate Biosynthesis; 5-phospho-α-D-ribose 1-diphosphate -> PRPP biosynthesis
Evidence in the reference record: experimental

Summary (from the reference record of this pathway):
The pathway in plants is essentially the same as that operating in microorganisms. However, there are a few noteworthy differences between the plant enzymes and the microbial enzymes: 1) the second and third steps are catalyzed by a single bifunctional enzyme in plants. 2) the fifth step, conversion of phosphoribulosylformimino-AICAR-phosphate (BBM III) to D-erythro-1-(imidazol-4-yl)-glycerol 3-phosphate (IGP) and 5-amino-1-(5-phospho-D-ribosyl)imidazole-4-carboxamide (AICAR), requires two catalytic functions, including the transfer of an amide from L-glutamine, and a cyclization reaction. In prokaryotes, these two catalytic activities are encoded by two genes whose proteins form a complex. In yeast and plants, this conversion is catalyzed by a bifunctional enzyme. 3) like the yeast enzyme but unlike the E. coli enzyme, the plant imidazoleglycerol-phosphate dehydratase is a monofunctional enzyme lacking the histidinol phosphatase activity. In all organisms operating the pathway, the enzyme catalyzing the first step is feedback-inhibited by L-histidine. In plants, the entire pathway is located inside the chloroplast. Plant histidine biosynthesis has been recently reviewed in [PMID 16547652]. The overall level of histidine present in Arabidopsis plants seems to be controlled by the activity of the first enzyme in the pathway because overexpression of either AT1G58080 or AT1G09795 increases the total free histidine content measured in the rosette leaves of Arabidopsis plants. Meanwhile, overexpression of seven downstream genes in the pathway fails to increase the histidine levels [PMID 19486323].
